Organism: Canis lupus familiaris

Receptors in cell-cell communication lists:
CNTN1: listed by ConnectomeDB2025; inferred from the human pair; PMID 12139915
CNTN2: listed by ConnectomeDB2025; inferred from the human pair; PMID 12139915, 8663515
FGFR1: listed by ConnectomeDB2025; inferred from the human pair; PMID 12121226
FGFR2: listed by ConnectomeDB2025; inferred from the human pair; PMID 12121226
[this ligand]: listed by ConnectomeDB2025; inferred from the human pair; PMID 15118102, 16510522
ROBO1: listed by ConnectomeDB2025; inferred from the human pair; PMID 16226035
ROBO3: listed by ConnectomeDB2025; inferred from the human pair; PMID 16226035
SIGLEC11: listed by ConnectomeDB2025; inferred from the human pair; PMID 20203208

Ligand: NCAM1